# Prodigiosin biosynthesis - Cylindrospermum stagnale
KEGG pathway csg00333
Organism: Cylindrospermum stagnale (Prokaryotes > Bacteria > Cyanobacteriota > Cylindrospermum)
Derived from the reference map by orthology, which does not show that the pathway is active here.
Class: Metabolism > Biosynthesis of other secondary metabolites

Reactions
L-Proline => L-Prolyl-[pcp]. L-Proline + Peptidyl-carrier protein + ATP <=> L-Prolyl-[pcp] + AMP + Diphosphate (R06746, EC 6.2.1.53). Catalysed by L-proline---[L-prolyl-carrier protein] ligase: Cylst_6224.
L-Prolyl-[pcp] => Pyrrole-2-carbonyl-[pcp]. L-Prolyl-[pcp] + 2 Electron-transferring flavoprotein <=> Pyrrole-2-carbonyl-[pcp] + 2 Reduced electron-transferring flavoprotein (R06747, EC 1.3.8.14). Catalysed by L-prolyl-PCP dehydrogenase: Cylst_6223.
Malonyl-CoA => Dodecanoyl-[acyl-carrier protein]. Malonyl-CoA + Acetyl-CoA <=> Dodecanoyl-[acyl-carrier protein] (R11671). Catalysed by 3-oxoacyl-[acyl-carrier protein] reductase: Cylst_2054, Cylst_3156; enoyl-[acyl-carrier protein] reductase I: Cylst_4513; [acyl-carrier-protein] S-malonyltransferase: Cylst_5830.
